One subsystem of EMBL GEMs Gillisia marina CBA3202, a genome-scale metabolic model of Gillisia marina CBA3202: 3 reactions and 3 genes.
The model file names no subsystems; reactions are grouped by the subsystem or pathway that their identifiers have in BiGG, VMH, KEGG or MetaCyc, so a group may be only a fragment of its pathway.

reaction | equation | compartment | EC | gene rule | PMID
Adenylate kinase (Inorganic triphosphate) | AMP + Inorganic triphosphate <-> ADP + Diphosphate | cytosol | 2.7.4.3 | WP_010230597.1 | -
CTP synthase  NH3 | ATP + Ammonium + UTP -> ADP + CTP + 2 H+ + Phosphate | cytosol | 6.3.4.2 | WP_010229711.1 | -
5-Methylcytosine aminohydrolase | H+ + H2O + 5-Methylcytosine <-> Ammonium + Thymine | cytosol | 3.5.4.1 | WP_010231478.1 | -

Subsystem: Nucleotide Metabolism